Organism: Oryza nivara
Source: OnivaraCyc enzyme list, placed on PMN pathways by enzyme name (computationally predicted pathway/genome database)

Steps:
1. ternatin C5 + 1-O-coumaroyl-β-D-glucose => ternatin C3 + D-glucopyranose (EC 2.3.1.-)
   enzyme: delphinidin 3-(6\"-malonyl)glucoside-3',5'-diglucoside 6\"'-p-coumaroyltransferase, encoded by ONIVA12G15460, ONIVA11G11450, ONIVA11G12550, ONIVA11G12610

Genes (4): ONIVA12G15460, ONIVA11G11450, ONIVA11G12550, ONIVA11G12610

This is the pathway ternatin C3 biosynthesis

Identifier: PWY-7280
Pathway class: Anthocyanin Biosynthesis
Linked pathways: ternatin C5 -> ternatin C5 biosynthesis
Expected taxonomic range: Magnoliopsida
Expected taxonomic range: Magnoliopsida
References: PMID 12482461, 14568080, 8991946, 9834153, 20054474

Summary (from the reference record of this pathway):
Ternatins are a group of 15 polyacetylated delphinidin glucosides that confer blue color to the petals of butterfly pea (Clitoria ternatea). The general structure of ternatins consists of malonylated delphinidin 3,3',5'-triglucosides having 3',5'-side chains with alternating D-glucose and p-coumaric acid units of varying lengths [PMID 8991946] [PMID 12482461]. Ternatins are categorized into three major groups, the A, B and D series that are characterized by either two D-glucose attached to the 3' and 5' position of the B-ring (A-series), a D-glucose and an acylated (p-coumaric acid) glucose chain (B-series) or two acylated glucose units (D-series) affixed to this position [PMID 9834153]. The variation of flower color depends on the chemical composition of the involved anthocyanins [PMID 20054474]. The blue flower color of butterfly-pea changes to other hues, such as mauve and white because of the lack of ternatins that contain acylated glucose units and an overall decreased content of anthocyanins [PMID 14568080]. The simplest ternatin is ternatin C5 (see ternatin C5 biosynthesis), which is the starting point for the formation of more complex ternatins, such as ternatin C3 (this pathway) and the most complex ternatin A1 and its intermediates. Ternatin C3 is an intermediate towards the formation of ternatin A1 which is formed through a series of acylation and glucosylation steps, however, the actual sequence and corresponding enzymes of this pathway remain to be characterized. The enzyme catalyzing the acylation of ternatin C5 to form ternatin C3 has been purified and cloned from petals of Clitoria ternatea and shown to belong to the class of serine carboxypeptide like acyltransferases utilizing 1-O-(4-coumaroyl)-β-D-glucose as acyl donor.
